Pathway: Steroid degradation - Paucibacter sp. KCTC 42545
KEGG pathway pkt00984
Organism: Paucibacter sp. KCTC 42545 (Prokaryotes > Bacteria > Betaproteobacteria > Roseateles)
Projected from a reference pathway through KEGG orthologs, so not all of it need apply to this organism.
Only part of this genome's gene assignments is listed here.
Class: Metabolism > Xenobiotics biodegradation and metabolism

Reactions
- 3-[(3aS,4S,5R,7aS)-5-Hydroxy-7a-methyl-1-oxooctahydro-1H-inden-4-yl]-3-oxopropanoyl-CoA => Acetyl-CoA + (3aS,4S,5R,7aS)-5-Hydroxy-7a-methyl-1-oxooctahydro-1H-indene-4-carboxyl-CoA. 3-[(3aS,4S,5R,7aS)-5-Hydroxy-7a-methyl-1-oxooctahydro-1H-inden-4-yl]-3-oxopropanoyl-CoA + CoA <=> (3aS,4S,5R,7aS)-5-Hydroxy-7a-methyl-1-oxooctahydro-1H-indene-4-carboxyl-CoA + Acetyl-CoA (R13479, EC 2.3.1.16). Catalysed by acetyl-CoA acyltransferase: AT984_03260, AT984_14695.
- 9-Carboxy-6-methyl-3,7-dioxononanoyl-CoA => Acetyl-CoA + 7-Carboxy-4-methyl-5-oxoheptanoyl-CoA. 9-Carboxy-6-methyl-3,7-dioxononanoyl-CoA + CoA <=> 7-Carboxy-4-methyl-5-oxoheptanoyl-CoA + Acetyl-CoA (R13483, EC 2.3.1.16). Catalysed by acetyl-CoA acyltransferase: AT984_03260, AT984_14695.
- (25R)-3-Oxocholest-4-en-26-oyl-CoA <=> (25S)-3-Oxocholest-4-en-26-oyl-CoA (R13462, EC 5.1.99.4). Catalysed by alpha-methylacyl-CoA racemase: AT984_05215.
- 3,24-Dioxocholest-4-en-26-oyl-CoA => Propanoyl-CoA + 3-Oxochol-4-en-24-oyl-CoA. 3,24-Dioxocholest-4-en-26-oyl-CoA + CoA <=> 3-Oxochol-4-en-24-oyl-CoA + Propanoyl-CoA (R13467, EC 2.3.1.16). Catalysed by acetyl-CoA acyltransferase: AT984_03260, AT984_14695.
- 3,22-Dioxochol-4-en-24-oyl-CoA => Acetyl-CoA + 3-Oxopregnene-20-carboxyl-CoA. 3,22-Dioxochol-4-en-24-oyl-CoA + CoA <=> 3-Oxopregnene-20-carboxyl-CoA + Acetyl-CoA (R13471, EC 2.3.1.16). Catalysed by acetyl-CoA acyltransferase: AT984_03260, AT984_14695.
